Organism: Brassica rapa
Source: MapMan bin assignment (PLAZA 5.0)

Genes assigned to this bin (1):
- BraA07t31598Z

MapMan bin: RNA processing > organelle machinery > pre-mRNA splicing > mitochondrial RNA splicing > group-II intron splicing > trans-splicing factor (OTP43)
Identifier: 16.11.4.2.1.6
Parent bin: RNA processing > organelle machinery > pre-mRNA splicing > mitochondrial RNA splicing > group-II intron splicing
